Malonyl-CoA biosynthesis in Flavobacterium cheongpyeongense

Class: Lipid metabolism. Proteins placed by automatic annotation (unreviewed entries).

Sub-pathway: malonyl-CoA from acetyl-CoA
Step 1 of 1: biotin carboxylase (EC 6.3.4.14). Genes: accC (DMB65_14220, A0A2V4BMJ2)
  N(6)-biotinyl-L-lysyl-[protein] + hydrogencarbonate + ATP = N(6)-carboxybiotinyl-L-lysyl-[protein] + ADP + phosphate + H(+) [RHEA:13501]
Step 1 of 1: acetyl-CoA carboxytransferase (EC 2.1.3.15). Genes: accA (DMB65_17375, A0A2V4BKT4), accD (DMB65_06260, A0A2V4C5S8)
  N(6)-carboxybiotinyl-L-lysyl-[protein] + acetyl-CoA = N(6)-biotinyl-L-lysyl-[protein] + malonyl-CoA [RHEA:54728]
